Dimethylallyl diphosphate biosynthesis in Zootermopsis nevadensis

Class: Isoprenoid biosynthesis. Proteins placed by automatic annotation (unreviewed entries).

Sub-pathway: dimethylallyl diphosphate from isopentenyl diphosphate
Step 1 of 1: isopentenyl-diphosphate Delta-isomerase (EC 5.3.3.2). Genes: L798_02645 (A0A067QH23)
  isopentenyl diphosphate = dimethylallyl diphosphate [RHEA:23284]
